Organism: Streptomyces morookaense. Proteins placed by automatic annotation (unreviewed entries).

Member: phosphoenolpyruvate carboxykinase (GTP) (EC 4.1.1.32). Genes: pckG (HG542_10320, A0A7Y7B349)
  oxaloacetate + GTP = phosphoenolpyruvate + GDP + CO2 [RHEA:10388]
Member: fructose-bisphosphatase (EC 3.1.3.11). Genes: glpX (HG542_10600, A0A7Y7B322)
  beta-D-fructose 1,6-bisphosphate + H2O = beta-D-fructose 6-phosphate + phosphate [RHEA:11064]
Member: pyruvate, water dikinase (EC 2.7.9.2). Genes: ppsA (HG542_02535, A0A7Y7E565)
  pyruvate + ATP + H2O = phosphoenolpyruvate + AMP + phosphate + 2 H(+) [RHEA:11364]
Member: glucose-6-phosphate isomerase (EC 5.3.1.9). Genes: pgi (HG542_11395, A0A7Y7B3D3)
  alpha-D-glucose 6-phosphate = beta-D-fructose 6-phosphate [RHEA:11816]
Member: triose-phosphate isomerase (EC 5.3.1.1). Genes: tpiA (HG542_11380, A0A7Y7B3M6)
  D-glyceraldehyde 3-phosphate = dihydroxyacetone phosphate [RHEA:18585]

Pathway: gluconeogenesis (carbohydrate biosynthesis) in Streptomyces morookaense.
